EMBL GEMs Cetobacterium ceti ATCC 700028: Transport, Inner Membrane
Organism: Cetobacterium ceti ATCC 700028
107 reactions and 47 genes.
The model file names no subsystems; reactions are grouped by the subsystem or pathway that their identifiers have in BiGG, VMH, KEGG or MetaCyc, so a group may be only a fragment of its pathway.

1. 1,2 diacylglycerol transport via flipping (periplasm to cytoplasm, n-C12:0) (12DGR120tipp)
   1,2-Diacyl-sn-glycerol (didodecanoyl, n-C12:0) [periplasm] → 1,2-Diacyl-sn-glycerol (didodecanoyl, n-C12:0) [cytosol]

2. 1,2 diacylglycerol transport via flipping (periplasm to cytoplasm, n-C14:0) (12DGR140tipp)
   1,2-Diacyl-sn-glycerol (ditetradecanoyl, n-C14:0) [periplasm] → 1,2-Diacyl-sn-glycerol (ditetradecanoyl, n-C14:0) [cytosol]

3. 1,2 diacylglycerol transport via flipping (periplasm to cytoplasm, n-C14:1) (12DGR141tipp)
   1,2-Diacyl-sn-glycerol (ditetradec-7-enoyl, n-C14:1) [periplasm] → 1,2-Diacyl-sn-glycerol (ditetradec-7-enoyl, n-C14:1) [cytosol]

4. 1,2 diacylglycerol transport via flipping (periplasm to cytoplasm, n-C16:0) (12DGR160tipp)
   1,2-Diacyl-sn-glycerol (dihexadecanoyl, n-C16:0) [periplasm] → 1,2-Diacyl-sn-glycerol (dihexadecanoyl, n-C16:0) [cytosol]

5. 1,2 diacylglycerol transport via flipping (periplasm to cytoplasm, n-C16:1) (12DGR161tipp)
   1,2-Diacyl-sn-glycerol (dihexadec-9-enoyl, n-C16:1) [periplasm] → 1,2-Diacyl-sn-glycerol (dihexadec-9-enoyl, n-C16:1) [cytosol]

6. 1,2 diacylglycerol transport via flipping (periplasm to cytoplasm, n-C18:0) (12DGR180tipp)
   1,2-Diacyl-sn-glycerol (dioctadecanoyl, n-C18:0) [periplasm] → 1,2-Diacyl-sn-glycerol (dioctadecanoyl, n-C18:0) [cytosol]

7. 1,2 diacylglycerol transport via flipping (periplasm to cytoplasm, n-C18:1) (12DGR181tipp)
   1,2-Diacyl-sn-glycerol (dioctadec-11-enoyl, n-C18:1) [periplasm] → 1,2-Diacyl-sn-glycerol (dioctadec-11-enoyl, n-C18:1) [cytosol]

8. 2-Acyl-sn-glycero-3-phosphoethanolamine (n-C12:0) transporter via facilitated diffusion (periplasm) (2AGPE120tipp)
   2-Acyl-sn-glycero-3-phosphoethanolamine (n-C12:0) [periplasm] → 2-Acyl-sn-glycero-3-phosphoethanolamine (n-C12:0) [cytosol]

9. 2-Acyl-sn-glycero-3-phosphoethanolamine (n-C14:0) transporter via facilitated diffusion (periplasm) (2AGPE140tipp)
   2-Acyl-sn-glycero-3-phosphoethanolamine (n-C14:0) [periplasm] → 2-Acyl-sn-glycero-3-phosphoethanolamine (n-C14:0) [cytosol]

10. 2-Acyl-sn-glycero-3-phosphoethanolamine (n-C14:1) transporter via facilitated diffusion (periplasm) (2AGPE141tipp)
   2-Acyl-sn-glycero-3-phosphoethanolamine (n-C14:1) [periplasm] → 2-Acyl-sn-glycero-3-phosphoethanolamine (n-C14:1) [cytosol]

11. 2-Acyl-sn-glycero-3-phosphoethanolamine (n-C16:0) transporter via facilitated diffusion (periplasm) (2AGPE160tipp)
   2-Acyl-sn-glycero-3-phosphoethanolamine (n-C16:0) [periplasm] → 2-Acyl-sn-glycero-3-phosphoethanolamine (n-C16:0) [cytosol]

12. 2-Acyl-sn-glycero-3-phosphoethanolamine (n-C18:0) transporter via facilitated diffusion (periplasm) (2AGPE180tipp)
   2-Acyl-sn-glycero-3-phosphoethanolamine (n-C18:0) [periplasm] → 2-Acyl-sn-glycero-3-phosphoethanolamine (n-C18:0) [cytosol]

13. 2-Acyl-sn-glycero-3-phosphoglycerol (n-C12:0) transporter via facilitated diffusion (periplasm) (2AGPG120tipp)
   2-Acyl-sn-glycero-3-phosphoglycerol (n-C12:0) [periplasm] → 2-Acyl-sn-glycero-3-phosphoglycerol (n-C12:0) [cytosol]

14. 2-Acyl-sn-glycero-3-phosphoglycerol (n-C14:0) transporter via facilitated diffusion (periplasm) (2AGPG140tipp)
   2-Acyl-sn-glycero-3-phosphoglycerol (n-C14:0) [periplasm] → 2-Acyl-sn-glycero-3-phosphoglycerol (n-C14:0) [cytosol]

15. 2-Acyl-sn-glycero-3-phosphoglycerol (n-C14:1) transporter via facilitated diffusion (periplasm) (2AGPG141tipp)
   2-Acyl-sn-glycero-3-phosphoglycerol (n-C14:1) [periplasm] → 2-Acyl-sn-glycero-3-phosphoglycerol (n-C14:1) [cytosol]

16. 2-Acyl-sn-glycero-3-phosphoglycerol (n-C16:0) transporter via facilitated diffusion (periplasm) (2AGPG160tipp)
   2-Acyl-sn-glycero-3-phosphoglycerol (n-C16:0) [periplasm] → 2-Acyl-sn-glycero-3-phosphoglycerol (n-C16:0) [cytosol]

17. 2-Acyl-sn-glycero-3-phosphoglycerol (n-C16:1) transporter via facilitated diffusion (periplasm) (2AGPG161tipp)
   2-Acyl-sn-glycero-3-phosphoglycerol (n-C16:1) [periplasm] → 2-Acyl-sn-glycero-3-phosphoglycerol (n-C16:1) [cytosol]

18. 2-Acyl-sn-glycero-3-phosphoglycerol (n-C18:0) transporter via facilitated diffusion (periplasm) (2AGPG180tipp)
   2-Acyl-sn-glycero-3-phosphoglycerol (n-C18:0) [periplasm] → 2-Acyl-sn-glycero-3-phosphoglycerol (n-C18:0) [cytosol]

19. 2-Acyl-sn-glycero-3-phosphoglycerol (n-C18:1) transporter via facilitated diffusion (periplasm) (2AGPG181tipp)
   2-Acyl-sn-glycero-3-phosphoglycerol (n-C18:1) [periplasm] → 2-Acyl-sn-glycero-3-phosphoglycerol (n-C18:1) [cytosol]

20. 2-oxobutanoate transport out via proton symport (periplasm) (2OBUTt2ipp)
   2-Oxobutanoate [cytosol] + H+ [cytosol] → H+ [periplasm] + 2-Oxobutanoate [periplasm]

21. D Glycerate 2 phosphate phosphate antiporter periplasm (2PGt6pp)
   Phosphate [cytosol] + D-Glycerate 2-phosphate [periplasm] → D-Glycerate 2-phosphate [cytosol] + Phosphate [periplasm]
   Genes: WP_078694025.1

22. 3OXOADPt LPAREN pp RPAREN (3OXOADPt_pp)
   H+ [periplasm] + 3-Oxoadipate [periplasm] ⇌ H+ [cytosol] + 3-Oxoadipate [cytosol]

23. 3 Phospho D glycerate phosphate antiporter periplasm (3PGt6pp)
   Phosphate [cytosol] + 3-Phospho-D-glycerate [periplasm] → 3-Phospho-D-glycerate [cytosol] + Phosphate [periplasm]
   Genes: WP_078694025.1

24. 4 hydroxyphenylacetate transport in via proton symport periplasm (4HOXPACt2pp)
   H+ [periplasm] + 4-Hydroxyphenylacetate [periplasm] → H+ [cytosol] + 4-Hydroxyphenylacetate [cytosol]
   Genes: WP_078693414.1

25. Na+/Acetate symport (periplasm) (ACt4pp)
   Acetate [periplasm] + Sodium [periplasm] ⇌ Acetate [cytosol] + Sodium [cytosol]
   Genes: WP_078693966.1

26. Adenine transport via proton symport (reversible) (periplasm) (ADEt2rpp)
   Adenine [periplasm] + H+ [periplasm] ⇌ Adenine [cytosol] + H+ [cytosol]
   Genes: WP_078694018.1

27. D-alanyl-D-alanine (DalaDala) transport via ABC system (periplasm) (ALAALAabcpp)
   ATP [cytosol] + H2O [cytosol] + D-Alanyl-D-alanine [periplasm] → ADP [cytosol] + D-Alanyl-D-alanine [cytosol] + H+ [cytosol] + Phosphate [cytosol]

28. L-alanine transport in via sodium symport (periplasm) (ALAt4pp)
   L-Alanine [periplasm] + Sodium [periplasm] → L-Alanine [cytosol] + Sodium [cytosol]
   Genes: WP_078693415.1

29. Arginine/ornithine antiporter (periplasm) (ARGORNt7pp)
   Ornithine [cytosol] + L-Arginine [periplasm] ⇌ L-Arginine [cytosol] + Ornithine [periplasm]
   Genes: WP_078694041.1

30. Putrescine/ornithine antiporter (periplasm) (PTRCORNt7pp)
   Ornithine [cytosol] + Putrescine [periplasm] ⇌ Putrescine [cytosol] + Ornithine [periplasm]
   Genes: WP_078694238.1

31. L-aspartate transport in via proton symport (periplasm) (ASPt2pp)
   L-Aspartate [periplasm] + H+ [periplasm] → L-Aspartate [cytosol] + H+ [cytosol]
   Genes: WP_078692821.1 or WP_078694085.1

32. Butyrate transport via proton symport, reversible (periplasm) (BUTt2rpp)
   Butyrate (n-C4:0) [periplasm] + H+ [periplasm] ⇌ Butyrate (n-C4:0) [cytosol] + H+ [cytosol]

33. CO2 transporter via diffusion (periplasm) (CO2tpp)
   CO2 [periplasm] ⇌ CO2 [cytosol]
   Genes: none (spontaneous)

34. Ethanol reversible transport via diffusion (periplasm) (ETOHtrpp)
   Ethanol [periplasm] ⇌ Ethanol [cytosol]
   Genes: none (spontaneous)

35. Iron (II) transport via ABC system (GTP) (periplasm) (FE2Gabcpp)
   GTP [cytosol] + H2O [cytosol] + Fe2+ [periplasm] → Fe2+ [cytosol] + GDP [cytosol] + H+ [cytosol] + Phosphate [cytosol]
   Genes: WP_078693253.1

36. Iron (III) transport via ABC system (GTP) (periplasm) (FE3Gabcpp)
   GTP [cytosol] + H2O [cytosol] + Fe3+ [periplasm] → Fe3+ [cytosol] + GDP [cytosol] + H+ [cytosol] + Phosphate [cytosol]
   Genes: WP_078693253.1

37. D-galactose transport via ABC system (periplasm) (GALabcpp), EC 3.6.3.17
   ATP [cytosol] + H2O [cytosol] + D-Galactose [periplasm] → ADP [cytosol] + D-Galactose [cytosol] + H+ [cytosol] + Phosphate [cytosol]
   Genes: WP_078693365.1 and WP_078693366.1 and WP_078693367.1

38. D-glucose transport via ABC system (periplasm) (GLCabcpp), EC 3.6.3.17
   ATP [cytosol] + H2O [cytosol] + D-Glucose [periplasm] → ADP [cytosol] + D-Glucose [cytosol] + H+ [cytosol] + Phosphate [cytosol]
   Genes: WP_078693365.1 and WP_078693366.1 and WP_078693367.1

39. D-gluconate transport via proton symport, reversible (periplasm) (GLCNt2rpp)
   D-Gluconate [periplasm] + H+ [periplasm] ⇌ D-Gluconate [cytosol] + H+ [cytosol]
   Genes: WP_078694250.1

40. 4-aminobutyrate/glutamate antiport (periplasm) (GLUABUTt7pp)
   4-Aminobutanoate [cytosol] + L-Glutamate [periplasm] ⇌ L-Glutamate [cytosol] + 4-Aminobutanoate [periplasm]
   Genes: WP_078693939.1

41. L-glutamate transport via proton symport, reversible (periplasm) (GLUt2rpp)
   L-Glutamate [periplasm] + H+ [periplasm] ⇌ L-Glutamate [cytosol] + H+ [cytosol]
   Genes: WP_078692821.1 or WP_078694085.1

42. Na+/glutamate symport (periplasm) (GLUt4pp)
   L-Glutamate [periplasm] + Sodium [periplasm] → L-Glutamate [cytosol] + Sodium [cytosol]
   Genes: WP_078693854.1

43. Glycerol-3-phosphate : phosphate antiporter (periplasm) (GLYC3Pt6pp)
   Phosphate [cytosol] + Glycerol 3-phosphate [periplasm] → Glycerol 3-phosphate [cytosol] + Phosphate [periplasm]
   Genes: WP_078694025.1

44. Glycolate transport via proton symport, reversible (periplasm) (GLYCLTt2rpp)
   Glycolate [periplasm] + H+ [periplasm] ⇌ Glycolate [cytosol] + H+ [cytosol]

45. Glycolate transport via sodium symport (periplasm) (GLYCLTt4pp)
   Glycolate [periplasm] + Sodium [periplasm] → Glycolate [cytosol] + Sodium [cytosol]
   Genes: WP_078693966.1

46. Glycerol transport via channel (periplasm) (GLYCtpp)
   Glycerol [cytosol] ⇌ Glycerol [periplasm]
   Genes: none (spontaneous)

47. Glycine transport in via sodium symport (periplasm) (GLYt4pp)
   Glycine [periplasm] + Sodium [periplasm] → Glycine [cytosol] + Sodium [cytosol]
   Genes: WP_078693415.1

48. Guanine transport in via proton symport (periplasm) (GUAt2pp)
   Guanine [periplasm] + H+ [periplasm] → Guanine [cytosol] + H+ [cytosol]
   Genes: WP_078693362.1

49. H2O transport via diffusion (periplasm) (H2Otpp)
   H2O [periplasm] ⇌ H2O [cytosol]
   Genes: none (spontaneous)

50. Hydrogen transport diffusion (periplasm) (H2tpp)
   H2 [periplasm] ⇌ H2 [cytosol]
   Genes: none (spontaneous)

51. Hypoxanthine transport in via proton symport (periplasm) (HXANt2pp)
   H+ [periplasm] + Hypoxanthine [periplasm] → H+ [cytosol] + Hypoxanthine [cytosol]
   Genes: WP_078693362.1

52. Na+/myo-inositol symporter (periplasm) (INOSTt4pp)
   Myo-Inositol [periplasm] + Sodium [periplasm] → Myo-Inositol [cytosol] + Sodium [cytosol]
   Genes: WP_078694307.1

53. KDO(2)-lipid IV A transport via ABC system (periplasm) (K2L4Aabcpp)
   ATP [cytosol] + H2O [cytosol] + KDO(2)-lipid IV(A) [cytosol] → ADP [cytosol] + H+ [cytosol] + Phosphate [cytosol] + KDO(2)-lipid IV(A) [periplasm]
   Genes: WP_078692665.1

54. L-alanyl-D-glutamate transport in via proton symport (periplasm) (LALADGLUtpp)
   L-alanine-D-glutamate [periplasm] + H+ [periplasm] → L-alanine-D-glutamate [cytosol] + H+ [cytosol]
   Genes: WP_078693516.1

55. L-alanyl-L-glutamate transport in via proton symport (periplasm) (LALALGLUtpp)
   L-alanine-L-glutamate [periplasm] + H+ [periplasm] → L-alanine-L-glutamate [cytosol] + H+ [cytosol]
   Genes: WP_078693516.1

56. Lactose transport via proton aniport (periplasm) (LCTSt3ipp)
   Lactose [cytosol] + H+ [periplasm] → H+ [cytosol] + Lactose [periplasm]

57. L-lysine transport in via proton symport (periplasm) (LYSt2pp)
   H+ [periplasm] + L-Lysine [periplasm] → H+ [cytosol] + L-Lysine [cytosol]

58. Methanol reversible transport via diffusion (periplasm) (MEOHtrpp)
   Methanol [periplasm] ⇌ Methanol [cytosol]
   Genes: none (spontaneous)

59. Nickel transport out via antiport (periplasm) (NI2t4pp)
   Nickel [cytosol] + H+ [periplasm] + Potassium [periplasm] → H+ [cytosol] + Potassium [cytosol] + Nickel [periplasm]

60. Nitrate transport in via proton symport (periplasm) (NO3t2pp)
   H+ [periplasm] + Nitrate [periplasm] → H+ [cytosol] + Nitrate [cytosol]

61. Phosphatidate transport via ABC system (n-C12:0, periplasm) (PA120abcpp)
   ATP [cytosol] + H2O [cytosol] + 1,2-didodecanoyl-sn-glycerol 3-phosphate [cytosol] → ADP [cytosol] + H+ [cytosol] + Phosphate [cytosol] + 1,2-didodecanoyl-sn-glycerol 3-phosphate [periplasm]
   Genes: WP_078692665.1

62. Phosphatidate transport via ABC system (n-C14:0, periplasm) (PA140abcpp)
   ATP [cytosol] + H2O [cytosol] + 1,2-ditetradecanoyl-sn-glycerol 3-phosphate [cytosol] → ADP [cytosol] + H+ [cytosol] + Phosphate [cytosol] + 1,2-ditetradecanoyl-sn-glycerol 3-phosphate [periplasm]
   Genes: WP_078692665.1

63. Phosphatidate transport via ABC system (n-C16:0, periplasm) (PA160abcpp)
   ATP [cytosol] + H2O [cytosol] + 1,2-dihexadecanoyl-sn-glycerol 3-phosphate [cytosol] → ADP [cytosol] + H+ [cytosol] + Phosphate [cytosol] + 1,2-dihexadecanoyl-sn-glycerol 3-phosphate [periplasm]
   Genes: WP_078692665.1

64. Phosphatidate transport via ABC system (n-C16:1, periplasm) (PA161abcpp)
   ATP [cytosol] + H2O [cytosol] + 1,2-dihexadec-9-enoyl-sn-glycerol 3-phosphate [cytosol] → ADP [cytosol] + H+ [cytosol] + Phosphate [cytosol] + 1,2-dihexadec-9-enoyl-sn-glycerol 3-phosphate [periplasm]
   Genes: WP_078692665.1

65. Phosphatidate transport via ABC system (n-C18:0, periplasm) (PA180abcpp)
   ATP [cytosol] + H2O [cytosol] + 1,2-dioctadecanoyl-sn-glycerol 3-phosphate [cytosol] → ADP [cytosol] + H+ [cytosol] + Phosphate [cytosol] + 1,2-dioctadecanoyl-sn-glycerol 3-phosphate [periplasm]
   Genes: WP_078692665.1

66. Phosphatidate transport via ABC system (n-C18:1, periplasm) (PA181abcpp)
   ATP [cytosol] + H2O [cytosol] + 1,2-dioctadec-11-enoyl-sn-glycerol 3-phosphate [cytosol] → ADP [cytosol] + H+ [cytosol] + Phosphate [cytosol] + 1,2-dioctadec-11-enoyl-sn-glycerol 3-phosphate [periplasm]
   Genes: WP_078692665.1

67. Phosphatidylethanolamine transport via ABC system (n-C12:0, periplasm) (PE120abcpp)
   ATP [cytosol] + H2O [cytosol] + Phosphatidylethanolamine (didodecanoyl, n-C12:0) [cytosol] → ADP [cytosol] + H+ [cytosol] + Phosphate [cytosol] + Phosphatidylethanolamine (didodecanoyl, n-C12:0) [periplasm]
   Genes: WP_078692665.1

68. Phosphatidylethanolamine transport via ABC system (n-C14:0, periplasm) (PE140abcpp)
   ATP [cytosol] + H2O [cytosol] + Phosphatidylethanolamine (ditetradecanoyl, n-C14:0) [cytosol] → ADP [cytosol] + H+ [cytosol] + Phosphate [cytosol] + Phosphatidylethanolamine (ditetradecanoyl, n-C14:0) [periplasm]
   Genes: WP_078692665.1

69. Phosphatidylethanolamine transport via ABC system (n-C14:1, periplasm) (PE141abcpp)
   ATP [cytosol] + H2O [cytosol] + Phosphatidylethanolamine (ditetradec-7-enoyl, n-C14:1) [cytosol] → ADP [cytosol] + H+ [cytosol] + Phosphate [cytosol] + Phosphatidylethanolamine (ditetradec-7-enoyl, n-C14:1) [periplasm]
   Genes: WP_078692665.1

70. Phosphatidylethanolamine transport via ABC system (n-C16:0, periplasm) (PE160abcpp)
   ATP [cytosol] + H2O [cytosol] + Phosphatidylethanolamine (dihexadecanoyl, n-C16:0) [cytosol] → ADP [cytosol] + H+ [cytosol] + Phosphate [cytosol] + Phosphatidylethanolamine (dihexadecanoyl, n-C16:0) [periplasm]
   Genes: WP_078692665.1

71. Phosphatidylethanolamine transport via ABC system (n-C16:1, periplasm) (PE161abcpp)
   ATP [cytosol] + H2O [cytosol] + Phosphatidylethanolamine (dihexadec-9enoyl, n-C16:1) [cytosol] → ADP [cytosol] + H+ [cytosol] + Phosphate [cytosol] + Phosphatidylethanolamine (dihexadec-9enoyl, n-C16:1) [periplasm]
   Genes: WP_078692665.1

72. Phosphatidylethanolamine transport via ABC system (n-C18:0, periplasm) (PE180abcpp)
   ATP [cytosol] + H2O [cytosol] + Phosphatidylethanolamine (dioctadecanoyl, n-C18:0) [cytosol] → ADP [cytosol] + H+ [cytosol] + Phosphate [cytosol] + Phosphatidylethanolamine (dioctadecanoyl, n-C18:0) [periplasm]
   Genes: WP_078692665.1

73. Phosphatidylethanolamine transport via ABC system (n-C18:1, periplasm) (PE181abcpp)
   ATP [cytosol] + H2O [cytosol] + Phosphatidylethanolamine (dioctadec-11-enoyl, n-C18:1) [cytosol] → ADP [cytosol] + H+ [cytosol] + Phosphate [cytosol] + Phosphatidylethanolamine (dioctadec-11-enoyl, n-C18:1) [periplasm]
   Genes: WP_078692665.1

74. Phosphoenolpyruvate phosphate antiporter periplasm (PEPt6pp)
   Phosphate [cytosol] + Phosphoenolpyruvate [periplasm] → Phosphoenolpyruvate [cytosol] + Phosphate [periplasm]
   Genes: WP_078694025.1

75. N-Acetyl-D-glucosamine transport via PEP:Pyr PTS  (periplasm) (ACGAptspp)
   Phosphoenolpyruvate [cytosol] + N-Acetyl-D-glucosamine [periplasm] → N-Acetyl-D-glucosamine 6-phosphate [cytosol] + Pyruvate [cytosol]
   Genes: WP_078693383.1 and WP_078694399.1 and WP_078694400.1

76. Cellobiose transport via PEPPyr PTS (CELBpts)
   Phosphoenolpyruvate [cytosol] + Cellobiose [extracellular space] → Pyruvate [cytosol] + 6pgg c [cytosol]
   Genes: (WP_078693349.1 and WP_078694196.1 and WP_078694197.1) or (WP_078693349.1 and WP_078693350.1 and WP_078694026.1 and WP_078694196.1 and WP_078694197.1)

77. D-glucose transport via PEP:Pyr PTS (periplasm) (GLCptspp)
   Phosphoenolpyruvate [cytosol] + D-Glucose [periplasm] → D-Glucose 6-phosphate [cytosol] + Pyruvate [cytosol]
   Genes: WP_078694031.1 and WP_078694399.1

78. Phosphatidylglycerol transport via ABC system (n-C12:0, periplasm) (PG120abcpp)
   ATP [cytosol] + H2O [cytosol] + Phosphatidylglycerol (didodecanoyl, n-C12:0) [cytosol] → ADP [cytosol] + H+ [cytosol] + Phosphate [cytosol] + Phosphatidylglycerol (didodecanoyl, n-C12:0) [periplasm]
   Genes: WP_078692665.1

79. Phosphatidylglycerol transport via ABC system (n-C14:0, periplasm) (PG140abcpp)
   ATP [cytosol] + H2O [cytosol] + Phosphatidylglycerol (ditetradecanoyl, n-C14:0) [cytosol] → ADP [cytosol] + H+ [cytosol] + Phosphate [cytosol] + Phosphatidylglycerol (ditetradecanoyl, n-C14:0) [periplasm]
   Genes: WP_078692665.1

80. Phosphatidylglycerol transport via ABC system (n-C14:1, periplasm) (PG141abcpp)
   ATP [cytosol] + H2O [cytosol] + Phosphatidylglycerol (ditetradec-7-enoyl, n-C14:1) [cytosol] → ADP [cytosol] + H+ [cytosol] + Phosphate [cytosol] + Phosphatidylglycerol (ditetradec-7-enoyl, n-C14:1) [periplasm]
   Genes: WP_078692665.1

81. Phosphatidylglycerol transport via ABC system (n-C16:0, periplasm) (PG160abcpp)
   ATP [cytosol] + H2O [cytosol] + Phosphatidylglycerol (dihexadecanoyl, n-C16:0) [cytosol] → ADP [cytosol] + H+ [cytosol] + Phosphate [cytosol] + Phosphatidylglycerol (dihexadecanoyl, n-C16:0) [periplasm]
   Genes: WP_078692665.1

82. Phosphatidylglycerol transport via ABC system (n-C16:1, periplasm) (PG161abcpp)
   ATP [cytosol] + H2O [cytosol] + Phosphatidylglycerol (dihexadec-9-enoyl, n-C16:1) [cytosol] → ADP [cytosol] + H+ [cytosol] + Phosphate [cytosol] + Phosphatidylglycerol (dihexadec-9-enoyl, n-C16:1) [periplasm]
   Genes: WP_078692665.1

83. Phosphatidylglycerol transport via ABC system (n-C18:0, periplasm) (PG180abcpp)
   ATP [cytosol] + H2O [cytosol] + Phosphatidylglycerol (dioctadecanoyl, n-C18:0) [cytosol] → ADP [cytosol] + H+ [cytosol] + Phosphate [cytosol] + Phosphatidylglycerol (dioctadecanoyl, n-C18:0) [periplasm]
   Genes: WP_078692665.1

84. Phosphatidylglycerol transport via ABC system (n-C18:1, periplasm) (PG181abcpp)
   ATP [cytosol] + H2O [cytosol] + Phosphatidylglycerol (dioctadec-11-enoyl, n-C18:1) [cytosol] → ADP [cytosol] + H+ [cytosol] + Phosphate [cytosol] + Phosphatidylglycerol (dioctadec-11-enoyl, n-C18:1) [periplasm]
   Genes: WP_078692665.1

85. Phosphatidylglycerophosphate transport via ABC system (n-C12:0, periplasm) (PGP120abcpp)
   ATP [cytosol] + H2O [cytosol] + Phosphatidylglycerophosphate (didodecanoyl, n-C12:0) [cytosol] → ADP [cytosol] + H+ [cytosol] + Phosphate [cytosol] + Phosphatidylglycerophosphate (didodecanoyl, n-C12:0) [periplasm]
   Genes: WP_078692665.1

86. Phosphatidylglycerophosphate transport via ABC system (n-C14:0, periplasm) (PGP140abcpp)
   ATP [cytosol] + H2O [cytosol] + Phosphatidylglycerophosphate (ditetradecanoyl, n-C14:0) [cytosol] → ADP [cytosol] + H+ [cytosol] + Phosphate [cytosol] + Phosphatidylglycerophosphate (ditetradecanoyl, n-C14:0) [periplasm]
   Genes: WP_078692665.1

87. Phosphatidylglycerophosphate transport via ABC system (n-C14:1, periplasm) (PGP141abcpp)
   ATP [cytosol] + H2O [cytosol] + Phosphatidylglycerophosphate (ditetradec-7-enoyl, n-C14:1) [cytosol] → ADP [cytosol] + H+ [cytosol] + Phosphate [cytosol] + Phosphatidylglycerophosphate (ditetradec-7-enoyl, n-C14:1) [periplasm]
   Genes: WP_078692665.1

88. Phosphatidylglycerophosphate transport via ABC system (n-C16:0, periplasm) (PGP160abcpp)
   ATP [cytosol] + H2O [cytosol] + Phosphatidylglycerophosphate (dihexadecanoyl, n-C16:0) [cytosol] → ADP [cytosol] + H+ [cytosol] + Phosphate [cytosol] + Phosphatidylglycerophosphate (dihexadecanoyl, n-C16:0) [periplasm]
   Genes: WP_078692665.1

89. Phosphatidylglycerophosphate transport via ABC system (n-C16:1, periplasm) (PGP161abcpp)
   ATP [cytosol] + H2O [cytosol] + Phosphatidylglycerophosphate (dihexadec-9-enoyl, n-C16:1) [cytosol] → ADP [cytosol] + H+ [cytosol] + Phosphate [cytosol] + Phosphatidylglycerophosphate (dihexadec-9-enoyl, n-C16:1) [periplasm]
   Genes: WP_078692665.1

90. Phosphatidylglycerophosphate transport via ABC system (n-C18:0, periplasm) (PGP180abcpp)
   ATP [cytosol] + H2O [cytosol] + Phosphatidylglycerophosphate (dioctadecanoyl, n-C18:0) [cytosol] → ADP [cytosol] + H+ [cytosol] + Phosphate [cytosol] + Phosphatidylglycerophosphate (dioctadecanoyl, n-C18:0) [periplasm]
   Genes: WP_078692665.1

91. Phosphatidylglycerophosphate transport via ABC system (n-C18:1, periplasm) (PGP181abcpp)
   ATP [cytosol] + H2O [cytosol] + Phosphatidylglycerophosphate (dioctadec-11-enoyl, n-C18:1) [cytosol] → ADP [cytosol] + H+ [cytosol] + Phosphate [cytosol] + Phosphatidylglycerophosphate (dioctadec-11-enoyl, n-C18:1) [periplasm]
   Genes: WP_078692665.1

92. Protoheme transport via ABC system (periplasm) (PHEMEabcpp), EC 3.6.3.41
   ATP [cytosol] + H2O [cytosol] + Protoheme [cytosol] → ADP [cytosol] + H+ [cytosol] + Phosphate [cytosol] + Protoheme [periplasm]
   Genes: WP_078692745.1 and WP_078693154.1 and WP_078694169.1

93. Inorganic diphosphatase (one proton translocation) (periplasm) (PPA_1pp), EC 3.6.1.1
   H2O [cytosol] + Diphosphate [cytosol] → 2 Phosphate [cytosol] + H+ [periplasm]
   Genes: WP_078694684.1

94. Na+/Propionate symporter (periplasm) (PPAt4pp)
   Sodium [periplasm] + Propionate (n-C3:0) [periplasm] → Sodium [cytosol] + Propionate (n-C3:0) [cytosol]

95. Putrescine transport via ABC system (periplasm) (PTRCabcpp), EC 3.6.3.31
   ATP [cytosol] + H2O [cytosol] + Putrescine [periplasm] → ADP [cytosol] + H+ [cytosol] + Phosphate [cytosol] + Putrescine [cytosol]
   Genes: WP_078692809.1

96. Putrescine transport in via proton symport (PTRCt2pp)
   H+ [periplasm] + Putrescine [periplasm] → H+ [cytosol] + Putrescine [cytosol]
   Genes: WP_078694238.1

97. D-ribose transport via ABC system (periplasm) (RIBabcpp), EC 3.6.3.17
   ATP [cytosol] + H2O [cytosol] + D-Ribose [periplasm] → ADP [cytosol] + H+ [cytosol] + Phosphate [cytosol] + D-Ribose [cytosol]
   Genes: WP_078694827.1 and WP_078694828.1 and WP_078694829.1 and WP_078694830.1

98. L-serine via sodium symport (periplasm) (SERt4pp)
   Sodium [periplasm] + L-Serine [periplasm] → Sodium [cytosol] + L-Serine [cytosol]
   Genes: WP_078692980.1

99. L-threonine  via sodium symport (periplasm) (THRt4pp)
   Sodium [periplasm] + L-Threonine [periplasm] → Sodium [cytosol] + L-Threonine [cytosol]
   Genes: WP_078692980.1

100. Chromate transport via ABC system (periplasm) (CRO4abcpp)
   ATP [cytosol] + H2O [cytosol] + Chromate [periplasm] → ADP [cytosol] + H+ [cytosol] + Phosphate [cytosol] + Chromate [cytosol]

101. Chromate transport out via proton antiport (cytoplasm to periplasm) (CRO4t3pp)
   H+ [periplasm] + Chromate [cytosol] → H+ [cytosol] + Chromate [periplasm]
   Genes: WP_078693376.1 and WP_078694119.1

102. D-arabinose transport via proton symport (periplasm) (DARBt2rpp)
   H+ [periplasm] + D Arabinose [periplasm] → H+ [cytosol] + D Arabinose [cytosol]

103. D-arabinose transport via proton antiport (periplasm) (DARBt3ipp)
   H+ [periplasm] + D Arabinose [cytosol] → H+ [cytosol] + D Arabinose [periplasm]
   Genes: WP_078693607.1

104. Glutathione export via ABC system (cytoplasm to periplasm) (GTHRDabc2pp)
   ATP [cytosol] + Reduced glutathione [cytosol] + H2O [cytosol] → ADP [cytosol] + H+ [cytosol] + Phosphate [cytosol] + Reduced glutathione [periplasm]

105. Reduced glutathione via ABC system (periplasm) (GTHRDabcpp)
   ATP [cytosol] + H2O [cytosol] + Reduced glutathione [periplasm] → ADP [cytosol] + Reduced glutathione [cytosol] + H+ [cytosol] + Phosphate [cytosol]
   Genes: WP_078693691.1 and WP_078693692.1 and WP_078693760.1 and WP_078693892.1

106. Melibiose transport in via symport (periplasm) (MELIBt2pp)
   H+ [periplasm] + Melibiose [periplasm] → H+ [cytosol] + Melibiose [cytosol]
   Genes: WP_078693175.1

107. Melibiose transport in via antiport (periplasm) (MELIBt3ipp)
   Melibiose [cytosol] + H+ [periplasm] → H+ [cytosol] + Melibiose [periplasm]